Novobiocin biosynthesis - Acinetobacter faecalis ANC 7201
KEGG pathway afal00401
Organism: Acinetobacter faecalis ANC 7201
The steps and any description are KEGG's general ones. This genome's genes are matched to them by orthology.
Only part of this genome's gene assignments is listed here.
Class: Metabolism > Biosynthesis of other secondary metabolites

[Reactions]
- L-Tyrosine <=> 3-(4-Hydroxyphenyl)pyruvate. L-Tyrosine + 2-Oxoglutarate <=> 3-(4-Hydroxyphenyl)pyruvate + L-Glutamate (R00734, EC 2.6.1.9). Catalysed by histidinol-phosphate aminotransferase: hisC (P3S51_08130), hisC (P3S51_10235).
